XMP biosynthesis via de novo pathway in Crossiella cryophila

Class: Purine metabolism. Proteins placed by automatic annotation (unreviewed entries).

Sub-pathway: XMP from IMP
Step 1 of 1: IMP dehydrogenase (EC 1.1.1.205). Genes: guaB (HNR67_000373, A0A7W7FQW7)
  IMP + NAD(+) + H2O = XMP + NADH + H(+) [RHEA:11708]
